Organism: Heliorestis convoluta HH, genome GCF_009649955.1 (Clostridia); 7 of 12 orthologous groups of one pathway present.

- ribA, GTP cyclohydrolase II (COG0807; EC 3.5.4.25): FTV88_RS08655 (WP_153726582.1, 403 aa)
  GTP + 4 H2O = 2,5-diamino-6-hydroxy-4-(5-phosphoribosylamino)-pyrimidine + formate + 2 phosphate + 3 H(+)
- RibD1, Diaminohydroxyphosphoribosylaminopyrimidine deaminase (COG0117; EC 3.5.4.26): FTV88_RS08645 (WP_153725265.1, 382 aa)
  2,5-diamino-6-hydroxy-4-(5-phosphoribosylamino)-pyrimidine + H2O + H(+) = 5-amino-6-(5-phospho-D-ribosylamino)uracil + NH4(+)
- RibD2, 5-amino-6-(5-phosphoribosylamino)uracil reductase (COG1985; EC 1.1.1.193): FTV88_RS08645 (WP_153725265.1, 382 aa)
  5-amino-6-(5-phospho-D-ribitylamino)uracil + NADP(+) = 5-amino-6-(5-phospho-D-ribosylamino)uracil + NADPH + H(+)
- RibB, 3,4-dihydroxy-2-butanone 4-phosphate synthase (COG0108; EC 4.1.99.12): FTV88_RS08655 (WP_153726582.1, 403 aa)
  D-ribulose 5-phosphate = (2S)-2-hydroxy-3-oxobutyl phosphate + formate + H(+)
- RibE, 6,7-dimethyl-8-ribityllumazine synthase (COG0054; EC 2.5.1.78): FTV88_RS08660 (WP_153726583.1, 155 aa)
  (2S)-2-hydroxy-3-oxobutyl phosphate + 5-amino-6-(D-ribitylamino)uracil = 6,7-dimethyl-8-(1-D-ribityl)lumazine + phosphate + 2 H2O + H(+)
- RibC, Riboflavin synthase (COG0307; EC 2.5.1.9): FTV88_RS08650 (WP_153725266.1, 221 aa)
  2 6,7-dimethyl-8-(1-D-ribityl)lumazine + H(+) = 5-amino-6-(D-ribitylamino)uracil + riboflavin
- RibF1, FAD synthase (COG0196; EC 2.7.7.2): FTV88_RS09785 (WP_162007984.1, 329 aa)
  FMN + ATP + H(+) = FAD + diphosphate
Not found in this genome: gch3 (COG2429), ArfB (COG1402), RibCA (COG1731), RifK (COG1339), RibL (COG0615)

Pathway or system: Riboflavin/FAD biosynthesis.
